Fatty acid biosynthesis - Affinirhizobium gouqiense SSA5.23
KEGG pathway agou00061
Organism: Affinirhizobium gouqiense SSA5.23
Genes are placed on KEGG's reference pathway by orthology. The organism may not use every step.
Only part of this genome's gene assignments is listed here.
Class: Metabolism > Lipid metabolism

[Reactions]
Acetyl-[acyl-carrier protein] + Malonyl-[acyl-carrier protein] => Acetoacetyl-[acp]. Acetyl-[acyl-carrier protein] + Malonyl-[acyl-carrier protein] <=> Acetoacetyl-[acp] + CO2 + Acyl-carrier protein (R04355, EC 2.3.1.41). Catalysed by 3-oxoacyl-[acyl-carrier-protein] synthase I: fabB (QTJ18_22185).
(3R)-3-Hydroxybutanoyl-[acyl-carrier protein] <=> But-2-enoyl-[acyl-carrier protein]. (3R)-3-Hydroxybutanoyl-[acyl-carrier protein] <=> But-2-enoyl-[acyl-carrier protein] + H2O (R04428, EC 4.2.1.59). Catalysed by 3-hydroxyacyl-[acyl-carrier protein] dehydratase / trans-2-decenoyl-[acyl-carrier protein] isomerase: fabA (QTJ18_22190).
But-2-enoyl-[acyl-carrier protein] <=> Butyryl-[acp]. Butyryl-[acp] + NAD+ <=> But-2-enoyl-[acyl-carrier protein] + NADH + H+ (R04429, EC 1.3.1.9). Catalysed by enoyl-[acyl-carrier protein] reductase I: fabI (QTJ18_08615), fabI (QTJ18_22180).
But-2-enoyl-[acyl-carrier protein] <=> Butyryl-[acp]. Butyryl-[acp] + NADP+ <=> But-2-enoyl-[acyl-carrier protein] + NADPH + H+ (R04430, EC 1.3.1.10). Catalysed by enoyl-[acyl-carrier protein] reductase I: fabI.
Butyryl-[acp] + Malonyl-[acyl-carrier protein] => 3-Oxohexanoyl-[acp]. Butyryl-[acp] + Malonyl-[acyl-carrier protein] <=> 3-Oxohexanoyl-[acp] + CO2 + Acyl-carrier protein (R04952, EC 2.3.1.41). Catalysed by 3-oxoacyl-[acyl-carrier-protein] synthase I: fabB.
(3R)-3-Hydroxyhexanoyl-[acyl-carrier protein] <=> trans-Hex-2-enoyl-[acp]. (3R)-3-Hydroxyhexanoyl-[acyl-carrier protein] <=> trans-Hex-2-enoyl-[acp] + H2O (R04954, EC 4.2.1.59). Catalysed by 3-hydroxyacyl-[acyl-carrier protein] dehydratase / trans-2-decenoyl-[acyl-carrier protein] isomerase: fabA.
trans-Hex-2-enoyl-[acp] <=> Hexanoyl-[acp]. Hexanoyl-[acp] + NAD+ <=> trans-Hex-2-enoyl-[acp] + NADH + H+ (R04955, EC 1.3.1.9). Catalysed by enoyl-[acyl-carrier protein] reductase I: fabI.
trans-Hex-2-enoyl-[acp] <=> Hexanoyl-[acp]. Hexanoyl-[acp] + NADP+ <=> trans-Hex-2-enoyl-[acp] + NADPH + H+ (R04956, EC 1.3.1.10). Catalysed by enoyl-[acyl-carrier protein] reductase I: fabI.
Hexanoyl-[acp] + Malonyl-[acyl-carrier protein] => 3-Oxooctanoyl-[acp]. Hexanoyl-[acp] + Malonyl-[acyl-carrier protein] <=> 3-Oxooctanoyl-[acp] + CO2 + Acyl-carrier protein (R04957, EC 2.3.1.41). Catalysed by 3-oxoacyl-[acyl-carrier-protein] synthase I: fabB.
(3R)-3-Hydroxyoctanoyl-[acyl-carrier protein] <=> trans-Oct-2-enoyl-[acp]. (3R)-3-Hydroxyoctanoyl-[acyl-carrier protein] <=> trans-Oct-2-enoyl-[acp] + H2O (R04537, EC 4.2.1.59). Catalysed by 3-hydroxyacyl-[acyl-carrier protein] dehydratase / trans-2-decenoyl-[acyl-carrier protein] isomerase: fabA.
trans-Oct-2-enoyl-[acp] <=> Octanoyl-[acp]. Octanoyl-[acp] + NAD+ <=> trans-Oct-2-enoyl-[acp] + NADH + H+ (R04958, EC 1.3.1.9). Catalysed by enoyl-[acyl-carrier protein] reductase I: fabI.
trans-Oct-2-enoyl-[acp] <=> Octanoyl-[acp]. Octanoyl-[acp] + NADP+ <=> trans-Oct-2-enoyl-[acp] + NADPH + H+ (R04959, EC 1.3.1.10). Catalysed by enoyl-[acyl-carrier protein] reductase I: fabI.
Octanoyl-[acp] + Malonyl-[acyl-carrier protein] => 3-Oxodecanoyl-[acp]. Octanoyl-[acp] + Malonyl-[acyl-carrier protein] <=> 3-Oxodecanoyl-[acp] + CO2 + Acyl-carrier protein (R04960, EC 2.3.1.41). Catalysed by 3-oxoacyl-[acyl-carrier-protein] synthase I: fabB.
(3R)-3-Hydroxydecanoyl-[acyl-carrier protein] <=> trans-Dec-2-enoyl-[acp]. (3R)-3-Hydroxydecanoyl-[acyl-carrier protein] <=> trans-Dec-2-enoyl-[acp] + H2O (R04535, EC 4.2.1.59). Catalysed by 3-hydroxyacyl-[acyl-carrier protein] dehydratase / trans-2-decenoyl-[acyl-carrier protein] isomerase: fabA.
trans-Dec-2-enoyl-[acp] <=> Decanoyl-[acp]. Decanoyl-[acp] + NAD+ <=> trans-Dec-2-enoyl-[acp] + NADH + H+ (R04961, EC 1.3.1.9). Catalysed by enoyl-[acyl-carrier protein] reductase I: fabI.
trans-Dec-2-enoyl-[acp] <=> Decanoyl-[acp]. Decanoyl-[acp] + NADP+ <=> trans-Dec-2-enoyl-[acp] + NADPH + H+ (R04962, EC 1.3.1.10). Catalysed by enoyl-[acyl-carrier protein] reductase I: fabI.
Decanoyl-[acp] + Malonyl-[acyl-carrier protein] => 3-Oxododecanoyl-[acp]. Decanoyl-[acp] + Malonyl-[acyl-carrier protein] <=> 3-Oxododecanoyl-[acp] + CO2 + Acyl-carrier protein (R04963, EC 2.3.1.41). Catalysed by 3-oxoacyl-[acyl-carrier-protein] synthase I: fabB.
(3R)-3-Hydroxydodecanoyl-[acyl-carrier protein] <=> trans-Dodec-2-enoyl-[acp]. (3R)-3-Hydroxydodecanoyl-[acyl-carrier protein] <=> trans-Dodec-2-enoyl-[acp] + H2O (R04965, EC 4.2.1.59). Catalysed by 3-hydroxyacyl-[acyl-carrier protein] dehydratase / trans-2-decenoyl-[acyl-carrier protein] isomerase: fabA.
trans-Dodec-2-enoyl-[acp] <=> Dodecanoyl-[acyl-carrier protein]. Dodecanoyl-[acyl-carrier protein] + NAD+ <=> trans-Dodec-2-enoyl-[acp] + NADH + H+ (R04724, EC 1.3.1.9). Catalysed by enoyl-[acyl-carrier protein] reductase I: fabI.
trans-Dodec-2-enoyl-[acp] <=> Dodecanoyl-[acyl-carrier protein]. Dodecanoyl-[acyl-carrier protein] + NADP+ <=> trans-Dodec-2-enoyl-[acp] + NADPH + H+ (R04725, EC 1.3.1.10). Catalysed by enoyl-[acyl-carrier protein] reductase I: fabI.
Dodecanoyl-[acyl-carrier protein] + Malonyl-[acyl-carrier protein] => 3-Oxotetradecanoyl-[acp]. Dodecanoyl-[acyl-carrier protein] + Malonyl-[acyl-carrier protein] <=> 3-Oxotetradecanoyl-[acp] + CO2 + Acyl-carrier protein (R04726, EC 2.3.1.41). Catalysed by 3-oxoacyl-[acyl-carrier-protein] synthase I: fabB.
(3R)-3-Hydroxytetradecanoyl-[acyl-carrier protein] <=> trans-Tetradec-2-enoyl-[acp]. (3R)-3-Hydroxytetradecanoyl-[acyl-carrier protein] <=> trans-Tetradec-2-enoyl-[acp] + H2O (R04568, EC 4.2.1.59). Catalysed by 3-hydroxyacyl-[acyl-carrier protein] dehydratase / trans-2-decenoyl-[acyl-carrier protein] isomerase: fabA.
trans-Tetradec-2-enoyl-[acp] <=> Tetradecanoyl-[acp]. Tetradecanoyl-[acp] + NAD+ <=> trans-Tetradec-2-enoyl-[acp] + NADH + H+ (R04966, EC 1.3.1.9). Catalysed by enoyl-[acyl-carrier protein] reductase I: fabI.
trans-Tetradec-2-enoyl-[acp] <=> Tetradecanoyl-[acp]. Tetradecanoyl-[acp] + NADP+ <=> trans-Tetradec-2-enoyl-[acp] + NADPH + H+ (R04967, EC 1.3.1.10). Catalysed by enoyl-[acyl-carrier protein] reductase I: fabI.
Tetradecanoyl-[acp] + Malonyl-[acyl-carrier protein] => 3-Oxohexadecanoyl-[acp]. Tetradecanoyl-[acp] + Malonyl-[acyl-carrier protein] <=> 3-Oxohexadecanoyl-[acp] + CO2 + Acyl-carrier protein (R04968, EC 2.3.1.41). Catalysed by 3-oxoacyl-[acyl-carrier-protein] synthase I: fabB.
(3R)-3-Hydroxypalmitoyl-[acyl-carrier protein] <=> trans-Hexadec-2-enoyl-[acp]. (3R)-3-Hydroxypalmitoyl-[acyl-carrier protein] <=> trans-Hexadec-2-enoyl-[acp] + H2O (R04544, EC 4.2.1.59). Catalysed by 3-hydroxyacyl-[acyl-carrier protein] dehydratase / trans-2-decenoyl-[acyl-carrier protein] isomerase: fabA.
trans-Hexadec-2-enoyl-[acp] <=> Hexadecanoyl-[acp]. Hexadecanoyl-[acp] + NAD+ <=> trans-Hexadec-2-enoyl-[acp] + NADH + H+ (R04969, EC 1.3.1.9). Catalysed by enoyl-[acyl-carrier protein] reductase I: fabI.
trans-Hexadec-2-enoyl-[acp] <=> Hexadecanoyl-[acp]. Hexadecanoyl-[acp] + NADP+ <=> trans-Hexadec-2-enoyl-[acp] + NADPH + H+ (R04970, EC 1.3.1.10). Catalysed by enoyl-[acyl-carrier protein] reductase I: fabI.
Acetyl-CoA <=> Malonyl-CoA. ATP + Acetyl-CoA + HCO3- <=> ADP + Orthophosphate + Malonyl-CoA (R00742, EC 6.4.1.2). Catalysed by acetyl-CoA carboxylase, biotin carboxylase subunit: accC (QTJ18_11025); acetyl-CoA carboxylase carboxyl transferase subunit beta: accD (QTJ18_21800).
Acetyl-CoA + Malonyl-[acyl-carrier protein] => Acetoacetyl-[acp]. Acetyl-CoA + Malonyl-[acyl-carrier protein] <=> Acetoacetyl-[acp] + CoA + CO2 (R10707, EC 2.3.1.180). Catalysed by 3-oxoacyl-[acyl-carrier-protein] synthase III: QTJ18_10520.
Acyl-[acyl-carrier protein] + Malonyl-[acyl-carrier protein] => 3-Oxoacyl-[acyl-carrier protein]. Acyl-[acyl-carrier protein] + Malonyl-[acyl-carrier protein] <=> 3-Oxoacyl-[acyl-carrier protein] + CO2 + Acyl-carrier protein (R02768, EC 2.3.1.41). Catalysed by 3-oxoacyl-[acyl-carrier-protein] synthase I: fabB.
(3R)-3-Hydroxyacyl-[acyl-carrier protein] <=> trans-2,3-Dehydroacyl-[acyl-carrier protein]. (3R)-3-Hydroxyacyl-[acyl-carrier protein] <=> trans-2,3-Dehydroacyl-[acyl-carrier protein] + H2O (R10208, EC 4.2.1.59). Catalysed by 3-hydroxyacyl-[acyl-carrier protein] dehydratase / trans-2-decenoyl-[acyl-carrier protein] isomerase: fabA.
trans-2,3-Dehydroacyl-[acyl-carrier protein] <=> Acyl-[acyl-carrier protein]. Acyl-[acyl-carrier protein] + NAD+ <=> trans-2,3-Dehydroacyl-[acyl-carrier protein] + NADH + H+ (R01403, EC 1.3.1.9). Catalysed by enoyl-[acyl-carrier protein] reductase I: fabI.
trans-2,3-Dehydroacyl-[acyl-carrier protein] <=> Acyl-[acyl-carrier protein]. Acyl-[acyl-carrier protein] + NADP+ <=> trans-2,3-Dehydroacyl-[acyl-carrier protein] + NADPH + H+ (R01404, EC 1.3.1.10). Catalysed by enoyl-[acyl-carrier protein] reductase I: fabI.
Hexadecanoyl-[acp] + Malonyl-[acyl-carrier protein] => 3-Oxostearoyl-[acp]. Hexadecanoyl-[acp] + Malonyl-[acyl-carrier protein] <=> 3-Oxostearoyl-[acp] + Acyl-carrier protein + CO2 (R07762, EC 2.3.1.41). Catalysed by 3-oxoacyl-[acyl-carrier-protein] synthase I: fabB.
(2E)-Octadecenoyl-[acp] <=> Octadecanoyl-[acyl-carrier protein]. (2E)-Octadecenoyl-[acp] + NADH + H+ <=> Octadecanoyl-[acyl-carrier protein] + NAD+ (R07765, EC 1.3.1.9). Catalysed by enoyl-[acyl-carrier protein] reductase I: fabI.
trans-Dec-2-enoyl-[acp] <=> cis-Dec-3-enoyl-[acp] (R07639, EC 5.3.3.14). Catalysed by 3-hydroxyacyl-[acyl-carrier protein] dehydratase / trans-2-decenoyl-[acyl-carrier protein] isomerase: fabA.
